Fe-Mo cofactor biosynthesis in Methanohalophilus portucalensis FDF-1

Class: Cofactor biosynthesis. Proteins placed by automatic annotation (unreviewed entries).

Other members. Genes: SAMN06264941_1124 (A0A1X7NIX6)
